Purine metabolism - Flavobacterium keumense
KEGG pathway fke00230
Organism: Flavobacterium keumense (Prokaryotes > Bacteria > Bacteroidota > Flavobacterium)
Genes are placed on KEGG's reference pathway by orthology. The organism may not use every step.
Only part of this genome's gene assignments is listed here.
Class: Metabolism > Nucleotide metabolism

De novo purine biosynthesis, PRPP + glutamine => IMP (module M00048, complete in this genome):
(1) 5-Phospho-alpha-D-ribose 1-diphosphate + L-Glutamine => 5-Phosphoribosylamine. 5-Phosphoribosylamine + Diphosphate + L-Glutamate <=> L-Glutamine + 5-Phospho-alpha-D-ribose 1-diphosphate + H2O (R01072, EC 2.4.2.14). Catalysed by amidophosphoribosyltransferase: MG292_03710.
(2) 5-Phosphoribosylamine => 5'-Phosphoribosylglycinamide. ATP + 5-Phosphoribosylamine + Glycine <=> ADP + Orthophosphate + 5'-Phosphoribosylglycinamide (R04144, EC 6.3.4.13). Catalysed by phosphoribosylamine---glycine ligase: purD (MG292_02975).
(3) 5'-Phosphoribosylglycinamide => 5'-Phosphoribosyl-N-formylglycinamide. 10-Formyltetrahydrofolate + 5'-Phosphoribosylglycinamide <=> Tetrahydrofolate + 5'-Phosphoribosyl-N-formylglycinamide (R04325, EC 2.1.2.2). Catalysed by phosphoribosylglycinamide formyltransferase 1: MG292_03695.
(4) 5'-Phosphoribosyl-N-formylglycinamide => 2-(Formamido)-N1-(5'-phosphoribosyl)acetamidine. ATP + 5'-Phosphoribosyl-N-formylglycinamide + L-Glutamine + H2O <=> ADP + Orthophosphate + 2-(Formamido)-N1-(5'-phosphoribosyl)acetamidine + L-Glutamate (R04463, EC 6.3.5.3). Catalysed by phosphoribosylformylglycinamidine synthase: purL (MG292_10200).
(5) 2-(Formamido)-N1-(5'-phosphoribosyl)acetamidine => Aminoimidazole ribotide. ATP + 2-(Formamido)-N1-(5'-phosphoribosyl)acetamidine <=> ADP + Orthophosphate + Aminoimidazole ribotide (R04208, EC 6.3.3.1). Catalysed by phosphoribosylformylglycinamidine cyclo-ligase: MG292_05920.
(6) Aminoimidazole ribotide => 5-Carboxyamino-1-(5-phospho-D-ribosyl)imidazole. ATP + Aminoimidazole ribotide + HCO3- <=> ADP + Orthophosphate + 5-Carboxyamino-1-(5-phospho-D-ribosyl)imidazole (R07404, EC 6.3.4.18). Catalysed by 5-(carboxyamino)imidazole ribonucleotide synthase: MG292_05305.
(7) 5-Carboxyamino-1-(5-phospho-D-ribosyl)imidazole <=> 1-(5-Phospho-D-ribosyl)-5-amino-4-imidazolecarboxylate (R07405, EC 5.4.99.18). Catalysed by 5-(carboxyamino)imidazole ribonucleotide mutase: purE (MG292_05300).
(8) 1-(5-Phospho-D-ribosyl)-5-amino-4-imidazolecarboxylate <=> 1-(5'-Phosphoribosyl)-5-amino-4-(N-succinocarboxamide)-imidazole. ATP + 1-(5-Phospho-D-ribosyl)-5-amino-4-imidazolecarboxylate + L-Aspartate <=> ADP + Orthophosphate + 1-(5'-Phosphoribosyl)-5-amino-4-(N-succinocarboxamide)-imidazole (R04591, EC 6.3.2.6). Catalysed by phosphoribosylaminoimidazole-succinocarboxamide synthase: MG292_08015.
(9) 1-(5'-Phosphoribosyl)-5-amino-4-(N-succinocarboxamide)-imidazole <=> 1-(5'-Phosphoribosyl)-5-amino-4-imidazolecarboxamide. 1-(5'-Phosphoribosyl)-5-amino-4-(N-succinocarboxamide)-imidazole <=> Fumarate + 1-(5'-Phosphoribosyl)-5-amino-4-imidazolecarboxamide (R04559, EC 4.3.2.2). Catalysed by adenylosuccinate lyase: purB (MG292_06400).
(10) 1-(5'-Phosphoribosyl)-5-amino-4-imidazolecarboxamide => 1-(5'-Phosphoribosyl)-5-formamido-4-imidazolecarboxamide. 10-Formyltetrahydrofolate + 1-(5'-Phosphoribosyl)-5-amino-4-imidazolecarboxamide <=> Tetrahydrofolate + 1-(5'-Phosphoribosyl)-5-formamido-4-imidazolecarboxamide (R04560, EC 2.1.2.3). Catalysed by phosphoribosylaminoimidazolecarboxamide formyltransferase / IMP cyclohydrolase: purH (MG292_04740).
(11) 1-(5'-Phosphoribosyl)-5-formamido-4-imidazolecarboxamide <=> IMP. IMP + H2O <=> 1-(5'-Phosphoribosyl)-5-formamido-4-imidazolecarboxamide (R01127, EC 3.5.4.10). Catalysed by phosphoribosylaminoimidazolecarboxamide formyltransferase / IMP cyclohydrolase: purH.

Guanine ribonucleotide biosynthesis, IMP => GDP,GTP (module M00050, complete in this genome):
(1) IMP => Xanthosine 5'-phosphate. IMP + NAD+ + H2O <=> Xanthosine 5'-phosphate + NADH + H+ (R01130, EC 1.1.1.205). Catalysed by IMP dehydrogenase: guaB (MG292_06395).
(2) Xanthosine 5'-phosphate => GMP. ATP + Xanthosine 5'-phosphate + Ammonia <=> AMP + Diphosphate + GMP (R01230, EC 6.3.5.2). Catalysed by GMP synthase (glutamine-hydrolysing): guaA (MG292_05980). Alternatively: ATP + Xanthosine 5'-phosphate + L-Glutamine + H2O <=> AMP + Diphosphate + GMP + L-Glutamate (R01231, EC 6.3.5.2). Catalysed by GMP synthase (glutamine-hydrolysing): guaA.
(3) GMP <=> GDP. ATP + GMP <=> ADP + GDP (R00332, EC 2.7.4.8). Catalysed by guanylate kinase: gmk (MG292_02135).
(4) GDP <=> GTP. ATP + GDP <=> ADP + GTP (R00330, EC 2.7.4.6). Catalysed by nucleoside-diphosphate kinase: MG292_07195.

Adenine ribonucleotide biosynthesis, IMP => ADP,ATP (module M00049, complete in this genome):
(1) IMP => N6-(1,2-Dicarboxyethyl)-AMP. GTP + IMP + L-Aspartate <=> GDP + Orthophosphate + N6-(1,2-Dicarboxyethyl)-AMP (R01135, EC 6.3.4.4). Catalysed by adenylosuccinate synthase: MG292_11175.
(2) N6-(1,2-Dicarboxyethyl)-AMP => AMP. N6-(1,2-Dicarboxyethyl)-AMP <=> Fumarate + AMP (R01083, EC 4.3.2.2). Catalysed by adenylosuccinate lyase: purB.
(3) AMP <=> ADP. ATP + AMP <=> 2 ADP (R00127, EC 2.7.4.3). Catalysed by adenylate kinase: MG292_05310.
(4) ADP <=> ATP. ATP + NDP <=> ADP + Nucleoside triphosphate (R00331, EC 2.7.4.6). Catalysed by nucleoside-diphosphate kinase: MG292_07195.

Deoxyribonucleotide biosynthesis, ADP/GDP/CDP/UDP => dATP/dGTP/dCTP/dUTP (module M00053, complete in this genome):
(1) ADP => dADP. dADP + Thioredoxin disulfide + H2O <=> Thioredoxin + ADP (R02017, EC 1.17.4.1). Catalysed by ribonucleoside-diphosphate reductase alpha chain: MG292_01610; ribonucleoside-diphosphate reductase beta chain: MG292_01615.
(2) dADP <=> dATP. ATP + dADP <=> ADP + dATP (R01137, EC 2.7.4.6). Catalysed by nucleoside-diphosphate kinase: MG292_07195.
(3) New starting compound: GDP => dGDP. dGDP + Thioredoxin disulfide + H2O <=> GDP + Thioredoxin (R02019, EC 1.17.4.1). Catalysed by ribonucleoside-diphosphate reductase alpha chain: MG292_01610; ribonucleoside-diphosphate reductase beta chain: MG292_01615.
(4) dGDP <=> dGTP. ATP + dGDP <=> ADP + dGTP (R01857, EC 2.7.4.6). Catalysed by nucleoside-diphosphate kinase: MG292_07195.
(5) New starting compound: CDP => dCDP. dCDP + Thioredoxin disulfide + H2O <=> Thioredoxin + CDP (R02024, EC 1.17.4.1). Catalysed by ribonucleoside-diphosphate reductase alpha chain: MG292_01610; ribonucleoside-diphosphate reductase beta chain: MG292_01615.
(6) dCDP => dCTP. ATP + dCDP <=> ADP + dCTP (R02326, EC 2.7.4.6). Catalysed by nucleoside-diphosphate kinase: MG292_07195.
(7) New starting compound: UDP => dUDP. dUDP + Thioredoxin disulfide + H2O <=> Thioredoxin + UDP (R02018, EC 1.17.4.1). Catalysed by ribonucleoside-diphosphate reductase alpha chain: MG292_01610; ribonucleoside-diphosphate reductase beta chain: MG292_01615.
(8) dUDP => dUTP. ATP + dUDP <=> ADP + dUTP (R02331, EC 2.7.4.6). Catalysed by nucleoside-diphosphate kinase: MG292_07195.

Further reactions:
* IMP => Inosine. IMP + H2O <=> Inosine + Orthophosphate (R01126, EC 3.1.3.5). Catalysed by 5'-nucleotidase: MG292_09050.
* AMP => Adenosine. AMP + H2O <=> Adenosine + Orthophosphate (R00183, EC 3.1.3.5). Catalysed by 5'-nucleotidase: MG292_09050.
* GMP => Guanosine. GMP + H2O <=> Guanosine + Orthophosphate (R01227, EC 3.1.3.5). Catalysed by 5'-nucleotidase: MG292_09050.
* D-Ribose 5-phosphate => 5-Phospho-alpha-D-ribose 1-diphosphate. ATP + D-Ribose 5-phosphate <=> AMP + 5-Phospho-alpha-D-ribose 1-diphosphate (R01049, EC 2.7.6.1). Catalysed by ribose-phosphate pyrophosphokinase: MG292_04030.
* Deoxyadenosine => dAMP. ATP + Deoxyadenosine <=> ADP + dAMP (R02089, EC 2.7.1.76). Catalysed by deoxyadenosine/deoxycytidine kinase: MG292_04830.
* dAMP <=> dADP. ATP + dAMP <=> ADP + dADP (R01547, EC 2.7.4.3). Catalysed by adenylate kinase: MG292_05310.
* dAMP <=> Deoxyadenosine. dAMP + H2O <=> Deoxyadenosine + Orthophosphate (R02088, EC 3.1.3.5). Catalysed by 5'-nucleotidase: MG292_09050.
* Xanthosine 5'-phosphate => Xanthosine. Xanthosine 5'-phosphate + H2O <=> Xanthosine + Orthophosphate (R02719, EC 3.1.3.5). Catalysed by 5'-nucleotidase: MG292_09050.
* ATP => 3',5'-Cyclic AMP. ATP <=> 3',5'-Cyclic AMP + Diphosphate (R00089, EC 4.6.1.1). Catalysed by adenylate cyclase: MG292_03655.
* dGTP => dGMP. dGTP + H2O <=> dGMP + Diphosphate (R01855, EC 3.6.1.-). Catalysed by XTP/dITP diphosphohydrolase: MG292_06080.
* dGMP <=> Deoxyguanosine. dGMP + H2O <=> Deoxyguanosine + Orthophosphate (R01968, EC 3.1.3.5). Catalysed by 5'-nucleotidase: MG292_09050.
* dGMP <=> dGDP. ATP + dGMP <=> ADP + dGDP (R02090, EC 2.7.4.8). Catalysed by guanylate kinase: gmk.
* N6-Succino-2-amino-2'-deoxyadenylate => dZMP. N6-Succino-2-amino-2'-deoxyadenylate <=> dZMP + Fumarate (R12851, EC 4.3.2.2). Catalysed by adenylosuccinate lyase: purB.
* dZMP => dZDP. dZMP + ATP <=> dZDP + ADP (R12852, EC 2.7.4.8). Catalysed by guanylate kinase: gmk.
* dZDP => dZTP. dZDP + ATP <=> dZTP + ADP (R12853, EC 2.7.4.6). Catalysed by nucleoside-diphosphate kinase: MG292_07195.
* dGTP => Deoxyguanosine. dGTP + H2O <=> Deoxyguanosine + Triphosphate (R01856, EC 3.1.5.1). Catalysed by dGTPase: MG292_01860.
* GTP => Guanosine 3'-diphosphate 5'-triphosphate. ATP + GTP <=> AMP + Guanosine 3'-diphosphate 5'-triphosphate (R00429, EC 2.7.6.5). Catalysed by GTP diphosphokinase / guanosine-3',5'-bis(diphosphate) 3'-diphosphatase: MG292_11165.
* Guanosine 3'-diphosphate 5'-triphosphate <=> Guanosine 3',5'-bis(diphosphate). Guanosine 3'-diphosphate 5'-triphosphate + H2O <=> Guanosine 3',5'-bis(diphosphate) + Orthophosphate (R03409, EC 3.6.1.11, 3.6.1.40). Catalysed by exopolyphosphatase / guanosine-5'-triphosphate,3'-diphosphate pyrophosphatase: MG292_08350.
* Guanosine 3',5'-bis(diphosphate) <=> GDP. Guanosine 3',5'-bis(diphosphate) + H2O <=> GDP + Diphosphate (R00336, EC 3.1.7.2). Catalysed by GTP diphosphokinase / guanosine-3',5'-bis(diphosphate) 3'-diphosphatase: MG292_11165.
* GTP => 3',5'-Cyclic GMP. GTP <=> 3',5'-Cyclic GMP + Diphosphate (R00434, EC 4.6.1.1). Catalysed by adenylate cyclase: MG292_03655.
* IDP <=> ITP. ATP + IDP <=> ADP + ITP (R00722, EC 2.7.4.6). Catalysed by nucleoside-diphosphate kinase: MG292_07195.
* ITP => IMP. ITP + H2O <=> IMP + Diphosphate (R00720, EC 3.6.1.66). Catalysed by XTP/dITP diphosphohydrolase: MG292_06080.
* XTP => Xanthosine 5'-phosphate. XTP + H2O <=> Xanthosine 5'-phosphate + Diphosphate (R02720, EC 3.6.1.66). Catalysed by XTP/dITP diphosphohydrolase: MG292_06080.
* dIDP <=> dITP. ATP + dIDP <=> ADP + dITP (R03530, EC 2.7.4.6). Catalysed by nucleoside-diphosphate kinase: MG292_07195.
* dITP => 2'-Deoxyinosine 5'-phosphate. dITP + H2O <=> 2'-Deoxyinosine 5'-phosphate + Diphosphate (R03531, EC 3.6.1.66). Catalysed by XTP/dITP diphosphohydrolase: MG292_06080.
* Sulfate => Adenylyl sulfate. ATP + Sulfate <=> Diphosphate + Adenylyl sulfate (R00529, EC 2.7.7.4). Catalysed by sulfate adenylyltransferase subunit 1: MG292_04895; sulfate adenylyltransferase subunit 2: MG292_04890.

Modules complete in this genome:
* De novo purine biosynthesis, PRPP + glutamine => IMP (M00048)
* Adenine ribonucleotide biosynthesis, IMP => ADP,ATP (M00049)
* Guanine ribonucleotide biosynthesis, IMP => GDP,GTP (M00050)
* Deoxyribonucleotide biosynthesis, ADP/GDP/CDP/UDP => dATP/dGTP/dCTP/dUTP (M00053)
* PRPP biosynthesis, ribose-5P => PRPP (M00005)
